Folate transport and metabolism - Hahella sp. KA22
KEGG pathway hahe04981
Organism: Hahella sp. KA22 (Prokaryotes > Bacteria > other Gammaproteobacteria > Hahella)
Derived from the reference map by orthology, which does not show that the pathway is active here.
Only part of this genome's gene assignments is listed here.
Class: Organismal Systems > Digestive system

Genes
* ENC22_13100: serine hydroxymethyltransferase [K00600; EC 2.1.2.1]
* ENC22_25640: serine hydroxymethyltransferase [K00600; EC 2.1.2.1]
* ENC22_25325: 5-formyltetrahydrofolate cyclo-ligase [K01934; EC 6.3.3.2]
